Pitalicum (Penicillium-GEMs): sterol:steryl ester interconversion (yeast)
Organism: Penicillium italicum
4 reactions and 2 genes.
The model file names no subsystems; reactions are grouped by the subsystem or pathway that their identifiers have in BiGG, VMH, KEGG or MetaCyc, so a group may be only a fragment of its pathway.

1. ergosterol O-acyltransferase (RXN-15134)
   ergosterol + oleoyl-CoA -> coenzyme A + ergosteryl oleate  (CCO-CYTOSOL)
   Genes: KGO65017.1

2. ergosterol esterase (RXN-15135)
   ergosteryl oleate + H2O -> ergosterol + oleate + H+  (CCO-CYTOSOL)
   Genes: KGO66023.1

3. lanosterol O-acyltransferase (RXN-15132)
   oleoyl-CoA + lanosterol -> coenzyme A + lanosteryl oleate  (CCO-CYTOSOL)
   Genes: KGO65017.1

4. lanosterol esterase (RXN-15133)
   lanosteryl oleate + H2O -> H+ + oleate + lanosterol  (CCO-CYTOSOL)
   Genes: KGO66023.1